Organism: Lupinus albus
Source: MapMan bin assignment (PLAZA 5.0)

Genes assigned to this bin (2):
- Lalb_Chr22g0356511
- Lalb_Chr24g0399861

MapMan bin: RNA processing > pre-mRNA splicing > U2-type-intron-specific major spliceosome > U5 small nuclear ribonucleoprotein particle (snRNP) > protein factor (PRPF6/PRP1/STA1)
Identifier: 16.2.1.4.5
Parent bin: RNA processing > pre-mRNA splicing > U2-type-intron-specific major spliceosome > U5 small nuclear ribonucleoprotein particle (snRNP)
